MapMan bin: Nucleotide metabolism > purines > salvage pathway > adenosine kinase
Species: Lonicera japonica
Database: MapMan bin assignment (PLAZA 5.0)
Identifier: 6.1.3.3
Parent bin: Nucleotide metabolism > purines > salvage pathway

Genes assigned to this bin (1):
- Lj3C983T3
